Phenylalanine metabolism - Pseudomonas veronii
KEGG pathway pvr00360
Organism: Pseudomonas veronii (Prokaryotes > Bacteria > other Gammaproteobacteria > Pseudomonas)
Derived from the reference map by orthology, which does not show that the pathway is active here.
Class: Metabolism > Amino acid metabolism

## Trans-cinnamate degradation, trans-cinnamate => acetyl-CoA (module M00545, complete in this genome)
1) trans-Cinnamate => cis-3-(3-Carboxyethenyl)-3,5-cyclohexadiene-1,2-diol. Reaction R06783. No gene is listed for this step.
2) cis-3-(3-Carboxyethenyl)-3,5-cyclohexadiene-1,2-diol => trans-2,3-Dihydroxycinnamate. Reaction R06785. No gene is listed for this step.
3) From the substrate of step 1: trans-Cinnamate => trans-3-Hydroxycinnamate. Reaction R06781. No gene is listed for this step.
4) trans-3-Hydroxycinnamate => trans-2,3-Dihydroxycinnamate. trans-3-Hydroxycinnamate + Oxygen + NADH + H+ <=> trans-2,3-Dihydroxycinnamate + H2O + NAD+ (R06787, EC 1.14.13.127). Catalysed by 3-(3-hydroxy-phenyl)propionate hydroxylase: mhpA (PverR02_12315), PverR02_10450, PverR02_20750.
5) trans-2,3-Dihydroxycinnamate => 2-Hydroxy-6-ketononatrienedioate. trans-2,3-Dihydroxycinnamate + Oxygen <=> 2-Hydroxy-6-ketononatrienedioate (R06788, EC 1.13.11.16). Catalysed by 2,3-dihydroxyphenylpropionate 1,2-dioxygenase: mhpB (PverR02_12310).
6) 2-Hydroxy-6-ketononatrienedioate => 2-Hydroxy-2,4-pentadienoate. 2-Hydroxy-6-ketononatrienedioate + H2O <=> 2-Hydroxy-2,4-pentadienoate + Fumarate (R06789, EC 3.7.1.14). Catalysed by 2-hydroxy-6-oxonona-2,4-dienedioate hydrolase: PverR02_12305.
7) 2-Hydroxy-2,4-pentadienoate => 4-Hydroxy-2-oxopentanoate. 2-Hydroxy-2,4-pentadienoate + H2O <=> 4-Hydroxy-2-oxopentanoate (R02601, EC 4.2.1.80). Catalysed by 2-keto-4-pentenoate hydratase: PverR02_12300, PverR02_14375, PverR02_10455.
8) 4-Hydroxy-2-oxopentanoate => Acetaldehyde. Acetaldehyde + Pyruvate <=> 4-Hydroxy-2-oxopentanoate (R00750, EC 4.1.3.39). Catalysed by 4-hydroxy 2-oxovalerate aldolase: PverR02_12290, PverR02_14390.
9) Acetaldehyde <=> Acetyl-CoA. Acetaldehyde + CoA + NAD+ <=> Acetyl-CoA + NADH + H+ (R00228, EC 1.2.1.10). Catalysed by acetaldehyde dehydrogenase: PverR02_12295, PverR02_14385.

## Further reactions
  2-(1,2-Epoxy-1,2-dihydrophenyl)acetyl-CoA <=> 2-Oxepin-2(3H)-ylideneacetyl-CoA (R09837, EC 5.3.3.18). Catalysed by 2-(1,2-epoxy-1,2-dihydrophenyl)acetyl-CoA isomerase: PverR02_11625.
  3-Oxo-5,6-dehydrosuberyl-CoA => 5-Carboxy-2-pentenoyl-CoA. 3-Oxo-5,6-dehydrosuberyl-CoA + CoA <=> 5-Carboxy-2-pentenoyl-CoA + Acetyl-CoA (R09839, EC 2.3.1.223). Catalysed by 2-(1,2-epoxy-1,2-dihydrophenyl)acetyl-CoA isomerase: PverR02_11625.
  5-Carboxy-2-pentenoyl-CoA => (3S)-3-Hydroxyadipyl-CoA. 5-Carboxy-2-pentenoyl-CoA + H2O <=> (3S)-3-Hydroxyadipyl-CoA (R06942, EC 4.2.1.17). Catalysed by enoyl-CoA hydratase: PverR02_16025.
  (3S)-3-Hydroxyadipyl-CoA => 3-Oxoadipyl-CoA. (3S)-3-Hydroxyadipyl-CoA + NAD+ <=> 3-Oxoadipyl-CoA + NADH + H+ (R06941, EC 1.1.1.157). Catalysed by 3-hydroxybutyryl-CoA dehydrogenase: PverR02_09510.
  3-(2,3-Dihydroxyphenyl)propanoate => 2-Hydroxy-6-oxonona-2,4-diene-1,9-dioate. 3-(2,3-Dihydroxyphenyl)propanoate + Oxygen <=> 2-Hydroxy-6-oxonona-2,4-diene-1,9-dioate (R04376, EC 1.13.11.16). Catalysed by 2,3-dihydroxyphenylpropionate 1,2-dioxygenase: mhpB.
  2-Hydroxy-6-oxonona-2,4-diene-1,9-dioate => Succinate + 2-Hydroxy-2,4-pentadienoate. 2-Hydroxy-2,4-pentadienoate + Succinate <=> 2-Hydroxy-6-oxonona-2,4-diene-1,9-dioate + H2O (R02603, EC 3.7.1.14). Catalysed by 2-hydroxy-6-oxonona-2,4-dienedioate hydrolase: PverR02_12305.
  3-(3-Hydroxyphenyl)propanoic acid => 3-(2,3-Dihydroxyphenyl)propanoate. 3-(3-Hydroxyphenyl)propanoic acid + Oxygen + NADH + H+ <=> 3-(2,3-Dihydroxyphenyl)propanoate + H2O + NAD+ (R06786, EC 1.14.13.127). Catalysed by 3-(3-hydroxy-phenyl)propionate hydroxylase: mhpA, PverR02_10450, PverR02_20750.
  Phenylpyruvate <=> L-Phenylalanine. L-Phenylalanine + 2-Oxoglutarate <=> Phenylpyruvate + L-Glutamate (R00694, EC 2.6.1.1, 2.6.1.57, 2.6.1.9). Catalysed by aspartate aminotransferase: PverR02_22715; histidinol-phosphate aminotransferase: PverR02_04800, PverR02_08510, PverR02_26145; aromatic-amino-acid transaminase: PverR02_21640.
  D-Phenylalanine => Phenylpyruvate. D-Phenylalanine + H2O + Quinone <=> Phenylpyruvate + Ammonia + Hydroquinone (R01374, EC 1.4.5.1). Catalysed by D-amino-acid dehydrogenase: PverR02_30520, PverR02_29375.
  Phenylpyruvate => 2-Hydroxyphenylacetate. Phenylpyruvate + Oxygen <=> 2-Hydroxyphenylacetate + CO2 (R01372, EC 1.13.11.27). Catalysed by 4-hydroxyphenylpyruvate dioxygenase: PverR02_16190.
  Phenylacetaldehyde <=> Phenylacetic acid. Phenylacetaldehyde + NAD+ + H2O <=> Phenylacetic acid + NADH + H+ (R02536, EC 1.2.1.39). Catalysed by phenylacetaldehyde dehydrogenase: PverR02_09750, PverR02_10350.
  2-Phenylacetamide => Phenylacetic acid. 2-Phenylacetamide + H2O <=> Phenylacetic acid + Ammonia (R02540, EC 3.5.1.4). Catalysed by amidase: amiE (PverR02_13360), PverR02_24320, PverR02_17145, PverR02_09805.
  L-Phenylalanine => N-Acetyl-L-phenylalanine. Acetyl-CoA + L-Phenylalanine <=> CoA + N-Acetyl-L-phenylalanine (R00693, EC 2.3.1.53). Catalysed by L-phenylalanine/L-methionine N-acetyltransferase: PverR02_19110.
  L-Phenylalanine => L-Tyrosine. Tetrahydrobiopterin + L-Phenylalanine + Oxygen <=> Dihydrobiopterin + L-Tyrosine + H2O (R01795, EC 1.14.16.1). Catalysed by phenylalanine-4-hydroxylase: PverR02_22705.

## Modules complete in this genome
  Trans-cinnamate degradation, trans-cinnamate => acetyl-CoA (M00545)
